# Protein biosynthesis > organelle translation machineries > plastidial ribosome > small subunit proteome > psRPS4 component

Organism: Arabidopsis thaliana
Source: MapMan bin assignment (Mercator4 X4, Ensembl Plants 39)

Genes assigned to this bin (1):
- rps4 (ribosomal protein S4)

Identifier: 17.6.2.2.4
Parent bin: Protein biosynthesis > organelle translation machineries > plastidial ribosome > small subunit proteome
